Organism: Helianthus annuus
Source: MapMan bin assignment (PLAZA 5.0)

Genes assigned to this bin (2):
- HanXRQChr02g0054581
- HanXRQChr13g0397851

MapMan bin: Protein biosynthesis > translation initiation > mRNA loading > RNA-cap-binding factor (4EHP)
Identifier: 17.4.2.6
Parent bin: Protein biosynthesis > translation initiation > mRNA loading
